A KEGG organism pathway
Organism: Methanocaldococcus jannaschii (Prokaryotes > Archaea > Methanobacteriota > Methanocaldococcus)
Projected from a reference pathway through KEGG orthologs, so not all of it need apply to this organism.

Genes:
- MJ_0594: hypothetical protein [K14561]
- MJ_0694: conserved hypothetical protein [K14564]
- MJ_0116.1: conserved hypothetical protein [K11130]
- MJ_0557: conserved hypothetical protein [K14568; EC 2.1.1.260]
- MJ_0464: conserved hypothetical protein [K03538; EC 3.1.26.5]
- MJ_0494: conserved hypothetical protein [K03537; EC 3.1.26.5]
- MJ_1139: hypothetical protein [K03539; EC 3.1.26.5]
- MJ_1408: GTP-binding protein, member of GTP1/OBG-family [K06943]
- MJ_1650: conserved hypothetical protein [K07562]
- MJ_0048: conserved hypothetical protein [K03264]
- MJ_0592: conserved hypothetical protein [K14574]
- MJ_1050: conserved hypothetical protein [K18532; EC 2.7.4.3]
- MJ_0444: conserved hypothetical protein [K07178; EC 2.7.11.1]
- MJ_1073: conserved hypothetical protein [K07179; EC 2.7.11.1]

The pathway described above: Ribosome biogenesis in eukaryotes - Methanocaldococcus jannaschii
KEGG pathway mja03008
Class: Genetic Information Processing > Translation

Ribosomes are the cellular factories responsible for making proteins. In eukaryotes, ribosome biogenesis involves the production and correct assembly of four rRNAs and about 80 ribosomal proteins. It requires hundreds of factors not present in the mature particle. In the absence of these proteins, ribosome biogenesis is stalled and cell growth is terminated even under optimal growth conditions. The primary pre-rRNA transcript is assembled into the 90S pre-ribosome, which contains both 40S and 60S assembly factors. Within this complex, the pre-rRNA is cleaved. pre-60S ribosomes are subjected to several sequential processing steps in the nucleoplasm involving numerous assembly intermediates before it is exported to the cytoplasm and matured into the 60S ribosomal subunit. The pre-40S ribosome is matured to the small ribosomal subunit in the cytoplasm by cleavage.

Related pathways:
- Ribosome
